Peptidoglycan recycling in [Pasteurella] mairii

Class: Cell wall biogenesis. Proteins placed by automatic annotation (unreviewed entries).

Member: N-acetylglucosamine kinase (EC 2.7.1.59). Genes: nagK (NCTC10699_01026, A0A379B573)
  N-acetyl-D-glucosamine + ATP = N-acetyl-D-glucosamine 6-phosphate + ADP + H(+) [RHEA:17417]
Member: anhydro-N-acetylmuramic acid kinase (EC 2.7.1.170). Genes: anmK (NCTC10699_00305, A0A379B2Q4)
  1,6-anhydro-N-acetyl-beta-muramate + ATP + H2O = N-acetyl-D-muramate 6-phosphate + ADP + H(+) [RHEA:24952]
Member: N-acetylmuramic acid 6-phosphate etherase (EC 4.2.1.126). Genes: murQ (NCTC10699_01472, A0A379B5R2)
  N-acetyl-D-muramate 6-phosphate + H2O = N-acetyl-D-glucosamine 6-phosphate + (R)-lactate [RHEA:26410]
Member: UDP-N-acetylmuramate L-alanyl-gamma-D-glutamyl-meso-2,6-diaminoheptanedioate ligase (EC 6.3.2.45). Genes: mpl (NCTC10699_01580, A0A379B5T8)
  UDP-N-acetyl-alpha-D-muramate + L-alanyl-gamma-D-glutamyl-meso-2,6-diaminopimelate + ATP = UDP-N-acetyl-alpha-D-muramoyl-L-alanyl-gamma-D-glutamyl-meso-2,6-diaminopimelate + ADP + phosphate + H(+) [RHEA:29563]
Other members. Genes: nagZ (NCTC10699_00301, A0A379B394)
